Organism: Halopseudomonas pachastrellae. Proteins placed by automatic annotation (unreviewed entries).

Member: molybdopterin synthase (EC 2.8.1.12). Genes: BXT89_09220 (A0A1S8DF72)
  2 [molybdopterin-synthase sulfur-carrier protein]-C-terminal-Gly-aminoethanethioate + cyclic pyranopterin phosphate + H2O = molybdopterin + 2 [molybdopterin-synthase sulfur-carrier protein]-C-terminal Gly-Gly + 2 H(+) [RHEA:26333]
Member: molybdopterin molybdotransferase (EC 2.10.1.1). Genes: BXT89_09880 (A0A1S8DF76)
  adenylyl-molybdopterin + molybdate = Mo-molybdopterin + AMP + H(+) [RHEA:35047]
Member: GTP 3',8-cyclase (EC 4.1.99.22). Genes: moaA (BXT89_09225, A0A1S8DH12)
  GTP + AH2 + S-adenosyl-L-methionine = (8S)-3',8-cyclo-7,8-dihydroguanosine 5'-triphosphate + 5'-deoxyadenosine + L-methionine + A + H(+) [RHEA:49576]
Member: cyclic pyranopterin monophosphate synthase (EC 4.6.1.17). Genes: moaC (BXT89_09210, A0A1S8DFB6)
  (8S)-3',8-cyclo-7,8-dihydroguanosine 5'-triphosphate = cyclic pyranopterin phosphate + diphosphate [RHEA:49580]
Other members. Genes: BXT89_09885 (A0A1S8DF88), BXT89_09215 (A0A1S8DFC7)

Pathway: molybdopterin biosynthesis (cofactor biosynthesis) in Halopseudomonas pachastrellae.
